# Monobactam biosynthesis - Thermosynechococcus vestitus
KEGG pathway tel00261
Organism: Thermosynechococcus vestitus (Prokaryotes > Bacteria > Cyanobacteriota > Thermosynechococcus)
Genes are placed on KEGG's reference pathway by orthology. The organism may not use every step.
Class: Metabolism > Biosynthesis of other secondary metabolites

## Reactions
* L-Aspartate => 4-Phospho-L-aspartate. ATP + L-Aspartate <=> ADP + 4-Phospho-L-aspartate (R00480, EC 2.7.2.4). Catalysed by aspartate kinase: tlr1833.
* Sulfate => Adenylyl sulfate. ATP + Sulfate <=> Diphosphate + Adenylyl sulfate (R00529, EC 2.7.7.4). Catalysed by sulfate adenylyltransferase: tll1044.
* Pyruvate + L-Aspartate 4-semialdehyde => (2S,4S)-4-Hydroxy-2,3,4,5-tetrahydrodipicolinate. L-Aspartate 4-semialdehyde + Pyruvate <=> (2S,4S)-4-Hydroxy-2,3,4,5-tetrahydrodipicolinate + H2O (R10147, EC 4.3.3.7). Catalysed by 4-hydroxy-tetrahydrodipicolinate synthase: dapA (tlr1219).
* (2S,4S)-4-Hydroxy-2,3,4,5-tetrahydrodipicolinate => 2,3,4,5-Tetrahydrodipicolinate. 2,3,4,5-Tetrahydrodipicolinate + NAD+ + H2O <=> (2S,4S)-4-Hydroxy-2,3,4,5-tetrahydrodipicolinate + NADH + H+ (R04198, EC 1.17.1.8). Catalysed by 4-hydroxy-tetrahydrodipicolinate reductase: dapB (tll1987).
* (2S,4S)-4-Hydroxy-2,3,4,5-tetrahydrodipicolinate => 2,3,4,5-Tetrahydrodipicolinate. 2,3,4,5-Tetrahydrodipicolinate + NADP+ + H2O <=> (2S,4S)-4-Hydroxy-2,3,4,5-tetrahydrodipicolinate + NADPH + H+ (R04199, EC 1.17.1.8). Catalysed by 4-hydroxy-tetrahydrodipicolinate reductase: dapB.

## Other genes on the map
* asd (tlr0069): aspartate beta-semialdehyde dehydrogenese [K00133; EC 1.2.1.11]
